Sulfur metabolism in Geobacter pickeringii G13
Subsystem of EMBL GEMs Geobacter pickeringii G13, a genome-scale metabolic model of Geobacter pickeringii G13. It holds 7 reactions and 8 genes.
The model file names no subsystems; reactions are grouped by the subsystem or pathway that their identifiers have in BiGG, VMH, KEGG or MetaCyc, so a group may be only a fragment of its pathway.

1. Adenosine 5'-phosphosulfate reductase;, EC 1.8.4.10
   Adenosine 5'-phosphosulfate + Reduced thioredoxin -> AMP + 2 H+ + Sulfite + Oxidized thioredoxin  (cytosol)
   Genes: WP_039743807.1

2. Sulfite reductase (ferredoxin dependent)
   8 H+ + Sulfite + 3 Ferredoxin (reduced form 4:2) -> 3 H2O + Hydrogen sulfide + 3 Ferredoxin (oxidized form 4:2)  (cytosol)
   Genes: WP_039743878.1 or (WP_039740968.1 and WP_039744478.1)

3. Sulfite reductase (NADPH2), EC 1.8.1.2
   5 H+ + 3 NADPH + Sulfite -> 3 H2O + Hydrogen sulfide + 3 NADP+  (cytosol)
   Genes: WP_039740968.1 and WP_039744478.1

4. FMNH2 dependent monooxygenase
   Reduced FMN + O2 + Taurine -> Aminoacetaldehyde + FMN + H+ + H2O + Sulfite  (cytosol)

5. Aminoacetaldehyde oxidation
   Aminoacetaldehyde + H2O + NAD+ -> Glycine + 2 H+ + NADH  (cytosol)
   Genes: WP_039740930.1

6. Sulfite reductase (menaquinol) periplasmic
   3 Menaquinol 8 [cytosol] + 2 H+ [periplasm] + Sulfite [periplasm] -> 3 Menaquinone 8 [cytosol] + 3 H2O [periplasm] + Hydrogen sulfide [periplasm]
   Genes: (WP_039740043.1 and WP_039740047.1) or (WP_039740047.1 and WP_039740049.1)

7. Sulfite reductase (cytochrome) periplasmic
   8 H+ + Sulfite + 6 Periplasmic cytochromes c type - reduced -> 3 H2O + Hydrogen sulfide + 6 Periplasmic cytochromes c type oxidized  (periplasm)
   Genes: WP_039740043.1 or WP_039740049.1